Organism: Malaciobacter halophilus. Proteins placed by automatic annotation (unreviewed entries).

Sub-pathway: L-leucine from 3-methyl-2-oxobutanoate
Step 1 of 4: 2-isopropylmalate synthase (EC 2.3.3.13). Genes: leuA (CP960_04705, A0A2N1J4B7)
  3-methyl-2-oxobutanoate + acetyl-CoA + H2O = (2S)-2-isopropylmalate + CoA + H(+) [RHEA:21524]
Step 2 of 4: 3-isopropylmalate dehydratase (EC 4.2.1.33). Genes: leuC (CP960_09205, A0A2N1J1U3), leuD (CP960_01485, A0A2N1J632)
  (2R,3S)-3-isopropylmalate = (2S)-2-isopropylmalate [RHEA:32287]
Step 3 of 4: 3-isopropylmalate dehydrogenase (EC 1.1.1.85). Genes: leuB (CP960_01480, A0A2N1J626)
  (2R,3S)-3-isopropylmalate + NAD(+) = 4-methyl-2-oxopentanoate + CO2 + NADH [RHEA:32271]
Step 4 of 4: branched-chain-amino-acid transaminase (EC 2.6.1.42). Genes: ilvE (CP960_06285, A0A2N1J366)
  L-isoleucine + 2-oxoglutarate = (S)-3-methyl-2-oxopentanoate + L-glutamate [RHEA:24801]
  L-leucine + 2-oxoglutarate = 4-methyl-2-oxopentanoate + L-glutamate [RHEA:18321]
  L-valine + 2-oxoglutarate = 3-methyl-2-oxobutanoate + L-glutamate [RHEA:24813]

Pathway: L-leucine biosynthesis (amino-acid biosynthesis) in Malaciobacter halophilus.
